Pathway: Novobiocin biosynthesis - Campylobacter ornithocola
KEGG pathway coj00401
Organism: Campylobacter ornithocola (Prokaryotes > Bacteria > Campylobacterota > Campylobacter)
Projected from a reference pathway through KEGG orthologs, so not all of it need apply to this organism.
Class: Metabolism > Biosynthesis of other secondary metabolites

Reactions:
- L-Tyrosine <=> 3-(4-Hydroxyphenyl)pyruvate. L-Tyrosine + 2-Oxoglutarate <=> 3-(4-Hydroxyphenyl)pyruvate + L-Glutamate (R00734, EC 2.6.1.1, 2.6.1.9). Catalysed by aspartate aminotransferase: aspB (CORN_0605); histidinol-phosphate aminotransferase: hisC (CORN_1435).
- Prephenate => 3-(4-Hydroxyphenyl)pyruvate. Prephenate + NAD+ <=> 3-(4-Hydroxyphenyl)pyruvate + CO2 + NADH + H+ (R01728, EC 1.3.1.12). Catalysed by prephenate dehydrogenase: tyrA (CORN_0218).
